Phenylalanine, tyrosine and tryptophan biosynthesis - Companilactobacillus zhachilii
KEGG pathway lzh00400
Organism: Companilactobacillus zhachilii (Prokaryotes > Bacteria > Bacilli > Companilactobacillus)
Projected from a reference pathway through KEGG orthologs, so not all of it need apply to this organism.
Class: Metabolism > Amino acid metabolism

## Reactions
  Shikimate 3-phosphate <=> 5-O-(1-Carboxyvinyl)-3-phosphoshikimate. Phosphoenolpyruvate + Shikimate 3-phosphate <=> Orthophosphate + 5-O-(1-Carboxyvinyl)-3-phosphoshikimate (R03460, EC 2.5.1.19). Catalysed by cyclohexadieny/prephenate dehydrogenase / 3-phosphoshikimate 1-carboxyvinyltransferase: aroA (D1B17_05305).
  Chorismate <=> Prephenate (R01715, EC 5.4.99.5). Catalysed by chorismate mutase: D1B17_04220.
  Prephenate <=> 3-(4-Hydroxyphenyl)pyruvate. Prephenate + NAD+ <=> 3-(4-Hydroxyphenyl)pyruvate + CO2 + NADH + H+ (R01728, EC 1.3.1.12). Catalysed by cyclohexadieny/prephenate dehydrogenase / 3-phosphoshikimate 1-carboxyvinyltransferase: aroA.
  L-Arogenate => L-Tyrosine. L-Arogenate + NAD+ <=> L-Tyrosine + CO2 + NADH + H+ (R00732, EC 1.3.1.43). Catalysed by cyclohexadieny/prephenate dehydrogenase / 3-phosphoshikimate 1-carboxyvinyltransferase: aroA.
